A KEGG organism pathway
Organism: Calliphora vicina (urban bluebottle blowfly) (Eukaryotes > Animals > Insects > Diptera)
Derived from the reference map by orthology, which does not show that the pathway is active here.
Only part of this genome's gene assignments is listed here.

Reactions
* Riboflavin => FMN. ATP + Riboflavin <=> ADP + FMN (R00549, EC 2.7.1.26). Catalysed by riboflavin kinase: Rfk (135961403).
* FMN => FAD. ATP + FMN <=> Diphosphate + FAD (R00161, EC 2.7.7.2). Catalysed by FAD synthetase: Flad1 (135957418).
* FMN => Riboflavin. FMN + H2O <=> Riboflavin + Orthophosphate (R00548, EC 3.1.3.2). Catalysed by low molecular weight phosphotyrosine protein phosphatase: 135955750; lysosomal acid phosphatase: 135963883, Acph-1 (135964197).
* Riboflavin => Reduced riboflavin. Reduced riboflavin + NADP+ <=> Riboflavin + NADPH + H+ (R05707, EC 1.5.1.30). Catalysed by biliverdin reductase / flavin reductase: 135964047.
* FAD => FADH2. FAD + NADPH + H+ <=> FADH2 + NADP+ (R09520, EC 1.5.1.30). Catalysed by biliverdin reductase / flavin reductase: 135964047.

Name of this pathway: Riboflavin metabolism - Calliphora vicina (urban bluebottle blowfly)
KEGG pathway cvj00740
Class: Metabolism > Metabolism of cofactors and vitamins
